Phenylalanine, tyrosine and tryptophan biosynthesis - Labilithrix luteola
KEGG pathway llu00400
Organism: Labilithrix luteola (Prokaryotes > Bacteria > Myxococcota > Labilithrix)
Genes are placed on KEGG's reference pathway by orthology. The organism may not use every step.
Only part of this genome's gene assignments is listed here.
Class: Metabolism > Amino acid metabolism

[Tryptophan biosynthesis, chorismate => tryptophan (module M00023, complete in this genome)]
(1) Chorismate => Anthranilate. Chorismate + Ammonia <=> Anthranilate + Pyruvate + H2O (R00985, EC 4.1.3.27). Catalysed by anthranilate synthase component I: AKJ09_00845; anthranilate synthase component II: AKJ09_09078, AKJ09_10079. Alternatively: Chorismate + L-Glutamine <=> Anthranilate + Pyruvate + L-Glutamate (R00986, EC 4.1.3.27). Catalysed by anthranilate synthase component I: AKJ09_00845; anthranilate synthase component II: AKJ09_09078, AKJ09_10079.
(2) Anthranilate <=> N-(5-Phospho-D-ribosyl)anthranilate. N-(5-Phospho-D-ribosyl)anthranilate + Diphosphate <=> Anthranilate + 5-Phospho-alpha-D-ribose 1-diphosphate (R01073, EC 2.4.2.18). Catalysed by anthranilate phosphoribosyltransferase: AKJ09_09079.
(3) N-(5-Phospho-D-ribosyl)anthranilate <=> 1-(2-Carboxyphenylamino)-1-deoxy-D-ribulose 5-phosphate (R03509, EC 5.3.1.24). Catalysed by phosphoribosylanthranilate isomerase: AKJ09_08290.
(4) 1-(2-Carboxyphenylamino)-1-deoxy-D-ribulose 5-phosphate <=> Indoleglycerol phosphate. 1-(2-Carboxyphenylamino)-1-deoxy-D-ribulose 5-phosphate <=> Indoleglycerol phosphate + CO2 + H2O (R03508, EC 4.1.1.48). Catalysed by indole-3-glycerol phosphate synthase: AKJ09_09080.
(5) Indoleglycerol phosphate <=> L-Tryptophan. L-Serine + Indoleglycerol phosphate <=> L-Tryptophan + D-Glyceraldehyde 3-phosphate + H2O (R02722, EC 4.2.1.20). Catalysed by tryptophan synthase alpha chain: AKJ09_09549; tryptophan synthase beta chain: AKJ09_09548; tryptophan synthase beta chain: AKJ09_00756.

[Phenylalanine biosynthesis, chorismate => phenylpyruvate => phenylalanine (module M00024, complete in this genome)]
(1) Chorismate <=> Prephenate (R01715, EC 5.4.99.5). Catalysed by chorismate mutase / prephenate dehydratase: AKJ09_08788, AKJ09_09587; chorismate mutase / prephenate dehydrogenase: AKJ09_02456.
(2) Prephenate => Phenylpyruvate. Prephenate <=> Phenylpyruvate + H2O + CO2 (R01373, EC 4.2.1.51). Catalysed by chorismate mutase / prephenate dehydratase: AKJ09_08788, AKJ09_09587.
(3) Phenylpyruvate <=> L-Phenylalanine. L-Phenylalanine + 2-Oxoglutarate <=> Phenylpyruvate + L-Glutamate (R00694, EC 2.6.1.1, 2.6.1.57, 2.6.1.9). Catalysed by aspartate aminotransferase: AKJ09_01009; histidinol-phosphate aminotransferase: AKJ09_08684; aromatic-amino-acid transaminase: AKJ09_02866.

[Tyrosine biosynthesis, chorismate => HPP => tyrosine (module M00025, complete in this genome)]
(1) Chorismate <=> Prephenate. Reaction R01715 (AKJ09_08788, AKJ09_09587, AKJ09_02456), as in step 1 of module M00024.
(2) Prephenate <=> 3-(4-Hydroxyphenyl)pyruvate. Prephenate + NAD+ <=> 3-(4-Hydroxyphenyl)pyruvate + CO2 + NADH + H+ (R01728, EC 1.3.1.12). Catalysed by chorismate mutase / prephenate dehydrogenase: AKJ09_02456.
(3) 3-(4-Hydroxyphenyl)pyruvate <=> L-Tyrosine. L-Tyrosine + 2-Oxoglutarate <=> 3-(4-Hydroxyphenyl)pyruvate + L-Glutamate (R00734, EC 2.6.1.1, 2.6.1.57, 2.6.1.9). Catalysed by aspartate aminotransferase: AKJ09_01009; histidinol-phosphate aminotransferase: AKJ09_08684; aromatic-amino-acid transaminase: AKJ09_02866.

[Shikimate pathway, phosphoenolpyruvate + erythrose-4P => chorismate (module M00022, partly present)]
(1) Phosphoenolpyruvate + D-Erythrose 4-phosphate => 2-Dehydro-3-deoxy-D-arabino-heptonate 7-phosphate. Phosphoenolpyruvate + D-Erythrose 4-phosphate + H2O <=> 2-Dehydro-3-deoxy-D-arabino-heptonate 7-phosphate + Orthophosphate (R01826, EC 2.5.1.54). Catalysed by 3-deoxy-7-phosphoheptulonate synthase: AKJ09_02936.
(2) 2-Dehydro-3-deoxy-D-arabino-heptonate 7-phosphate => 3-Dehydroquinate. 2-Dehydro-3-deoxy-D-arabino-heptonate 7-phosphate <=> 3-Dehydroquinate + Orthophosphate (R03083, EC 4.2.3.4). Catalysed by shikimate kinase / 3-dehydroquinate synthase: AKJ09_03432.
(3) 3-Dehydroquinate <=> 3-Dehydroshikimate. 3-Dehydroquinate <=> 3-Dehydroshikimate + H2O (R03084, EC 4.2.1.10). Catalysed by 3-dehydroquinate dehydratase II: AKJ09_08123.
(4) 3-Dehydroshikimate <=> Shikimate. Reaction R02413.
(5) Shikimate => Shikimate 3-phosphate. ATP + Shikimate <=> ADP + Shikimate 3-phosphate (R02412, EC 2.7.1.71). Catalysed by shikimate kinase / 3-dehydroquinate synthase: AKJ09_03432.
(6) Shikimate 3-phosphate <=> 5-O-(1-Carboxyvinyl)-3-phosphoshikimate. Phosphoenolpyruvate + Shikimate 3-phosphate <=> Orthophosphate + 5-O-(1-Carboxyvinyl)-3-phosphoshikimate (R03460, EC 2.5.1.19). Catalysed by 3-phosphoshikimate 1-carboxyvinyltransferase: AKJ09_08790.
(7) 5-O-(1-Carboxyvinyl)-3-phosphoshikimate => Chorismate. 5-O-(1-Carboxyvinyl)-3-phosphoshikimate <=> Chorismate + Orthophosphate (R01714, EC 4.2.3.5). Catalysed by chorismate synthase: AKJ09_03431, AKJ09_09279.

[Further reactions]
- Prephenate => L-Arogenate. Oxaloacetate + L-Arogenate <=> L-Aspartate + Prephenate (R01731, EC 2.6.1.57). Catalysed by aromatic-amino-acid transaminase: AKJ09_02866.
- L-Arogenate => L-Phenylalanine. L-Arogenate <=> L-Phenylalanine + H2O + CO2 (R00691, EC 4.2.1.51). Catalysed by chorismate mutase / prephenate dehydratase: AKJ09_08788, AKJ09_09587.
- Indoleglycerol phosphate <=> Indole. Indoleglycerol phosphate <=> Indole + D-Glyceraldehyde 3-phosphate (R02340, EC 4.2.1.20). Catalysed by tryptophan synthase alpha chain: AKJ09_09549; tryptophan synthase beta chain: AKJ09_09548; tryptophan synthase beta chain: AKJ09_00756.
- Indole => L-Tryptophan. L-Serine + Indole <=> L-Tryptophan + H2O (R00674, EC 4.2.1.20). Catalysed by tryptophan synthase alpha chain: AKJ09_09549; tryptophan synthase beta chain: AKJ09_09548; tryptophan synthase beta chain: AKJ09_00756.
- L-Phenylalanine => L-Tyrosine. Tetrahydrobiopterin + L-Phenylalanine + Oxygen <=> Dihydrobiopterin + L-Tyrosine + H2O (R01795, EC 1.14.16.1). Catalysed by phenylalanine-4-hydroxylase: AKJ09_02496.

[Modules complete in this genome]
- Tryptophan biosynthesis, chorismate => tryptophan (M00023)
- Phenylalanine biosynthesis, chorismate => phenylpyruvate => phenylalanine (M00024)
- Tyrosine biosynthesis, chorismate => HPP => tyrosine (M00025)
